# Cell cycle organisation > organelle division > plastid division > peptidoglycan system > UDP-N-acetylmuramic acid pentapeptide formation

Organism: Sequoiadendron giganteum
Source: MapMan bin assignment (PLAZA 5.0)

Cell cycle organisation > organelle division > plastid division > peptidoglycan system > UDP-N-acetylmuramic acid pentapeptide formation > enzyme MurC (1):
SEGI_21289

Cell cycle organisation > organelle division > plastid division > peptidoglycan system > UDP-N-acetylmuramic acid pentapeptide formation > enzyme MurD (1):
SEGI_28051

Cell cycle organisation > organelle division > plastid division > peptidoglycan system > UDP-N-acetylmuramic acid pentapeptide formation > enzyme MurE (1):
SEGI_34096

Cell cycle organisation > organelle division > plastid division > peptidoglycan system > UDP-N-acetylmuramic acid pentapeptide formation > enzyme MurF (2):
SEGI_18232, SEGI_24738

Cell cycle organisation > organelle division > plastid division > peptidoglycan system > UDP-N-acetylmuramic acid pentapeptide formation > D-alanine:D-alanine ligase (DDL) (2):
SEGI_19702, SEGI_37805

Identifier: 13.6.1.8.2
Parent bin: Cell cycle organisation > organelle division > plastid division > peptidoglycan system
Child terms with annotated genes: Cell cycle organisation > organelle division > plastid division > peptidoglycan system > UDP-N-acetylmuramic acid pentapeptide formation > enzyme MurC (1); Cell cycle organisation > organelle division > plastid division > peptidoglycan system > UDP-N-acetylmuramic acid pentapeptide formation > enzyme MurD (1); Cell cycle organisation > organelle division > plastid division > peptidoglycan system > UDP-N-acetylmuramic acid pentapeptide formation > enzyme MurE (1); Cell cycle organisation > organelle division > plastid division > peptidoglycan system > UDP-N-acetylmuramic acid pentapeptide formation > enzyme MurF (2); Cell cycle organisation > organelle division > plastid division > peptidoglycan system > UDP-N-acetylmuramic acid pentapeptide formation > D-alanine:D-alanine ligase (DDL) (2)
